A KEGG organism pathway
Organism: Spiroplasma apis (Prokaryotes > Bacteria > Mycoplasmatota > Spiroplasma)
Projected from a reference pathway through KEGG orthologs, so not all of it need apply to this organism.

Interactions and regulation (reference wiring, genes placed by orthology):
  Key: -> activation, -| inhibition, => induced expression, =| repressed expression, --- binding, -+- dissociation, ..> indirect effect, -/- lost interaction, ... state change.
  Orthophosphate is linked to the complex of pstB + pstA + pstS (relation type not given)
  Orthophosphoric monoester is linked to the complex of phnC + phnE + phnD (relation type not given)
  Spermidine/Putrescine is linked to the complex of potA + potB + potC (relation type not given)
  Oligopeptide is linked to the complex of oppF + oppD + oppC + oppB + oppA (relation type not given)
  Adenosine/Inosine/Uridine is linked to the complex of SAPIS_v1c00820 [bmpA]/SAPIS_v1c02950 [bmpA] + SAPIS_v1c00850 [nupC] + SAPIS_v1c00830 [nupA] + SAPIS_v1c00840 [nupB] (relation type not given)
  Biotin is linked to the complex of cbiQ + cbiO2 + cbiO1 (relation type not given)

Genes:
  potC (SAPIS_v1c01230): spermidine/putrescine ABC transporter permease [K11070]
  potB (SAPIS_v1c01220): spermidine/putrescine ABC transporter permease [K11071]
  potA (SAPIS_v1c01210): spermidine/putrescine ABC transporter ATP-binding protein [K11072; EC 7.6.2.11]
  SAPIS_v1c00820: ribose/galactose ABC transporter substrate-binding protein [K07335]
  SAPIS_v1c02950: ribose/galactose ABC transporter substrate-binding protein [K07335]
  SAPIS_v1c00840: ribose/galactose ABC transporter permease [K23535]
  SAPIS_v1c00850: ribose/galactose ABC transporter permease [K23536]
  SAPIS_v1c00830: ribose/galactose ABC transporter ATP-binding protein [K23537]
  pstS (SAPIS_v1c08180): phosphate ABC transporter substrate-binding protein [K02040]
  pstA (SAPIS_v1c08170): phosphate ABC transporter permease [K02037, K02038]
  pstB (SAPIS_v1c08160): phosphate ABC transporter ATP-binding protein [K02036; EC 7.3.2.1]
  phnD (SAPIS_v1c02000): phosphonate ABC transporter, phosphonate-binding protein [K02044]
  phnE (SAPIS_v1c01980): phosphonate transport system permease protein [K02042]
  phnC (SAPIS_v1c01990): phosphonate transport system ATP-binding protein [K02041; EC 7.3.2.2]
  oppA (SAPIS_v1c07400): oligopeptide ABC transporter substrate-binding protein [K15580]
  oppB (SAPIS_v1c07440): oligopeptide ABC transporter permease [K15581]
  oppC (SAPIS_v1c07430): oligopeptide ABC transporter permease [K15582]
  oppD (SAPIS_v1c07420): oligopeptide ABC transporter ATP-binding protein [K15583]
  oppF (SAPIS_v1c07410): oligopeptide ABC transporter ATP-binding protein [K10823]
  cbiQ (SAPIS_v1c08950): cobalt ABC transporter permease [K16785]
  cbiO2 (SAPIS_v1c08970): cobalt ABC transporter ATP-binding subunit [K16786; EC 7.-.-.-]
  cbiO1 (SAPIS_v1c08960): cobalt ABC transporter ATP-binding subunit [K16787; EC 7.-.-.-]

Compounds on the reference map, across all species:
Orthophosphate; L-Glutamate; D-Glucose; Heme; Manganese; Glycine; Zinc cation; L-Alanine; L-Lysine; L-Aspartate; Glutathione; Sulfate; L-Arginine; L-Glutamine; L-Serine; Copper; L-Ornithine; L-Phenylalanine; Urea; Nitrite; Sucrose; sn-Glycerol 3-phosphate; D-Fructose; Oligopeptide; Dipeptide; Choline; Glycerol; Biotin; D-Ribose; L-Leucine; Putrescine; L-Histidine; myo-Inositol; N-Acetyl-D-glucosamine; L-Proline; L-Amino acid; D-Mannose; Cobalt ion; D-Xylose; L-Valine; Cellobiose; L-Threonine; Maltose; Adenosine; Lactose; Nitrate; Taurine; Riboflavin; L-Arabinose; HCO3-; Nickel; Inosine; Uridine; Spermidine; Thiosulfate; Deoxyguanosine; D-Galacturonate; Lipopolysaccharide; Thiamine; Xylitol; Guanosine; Mannitol; L-Isoleucine; 5-Aminolevulinate; Pectate; Cytidine; Carnitine; L-Cystine; Raffinose; Erythritol; Deoxyuridine; Deoxyadenosine; Betaine; D-Sorbitol; D-Methionine; Phospholipid; Deoxycytidine; Choline sulfate; Cyclomaltodextrin; alpha,alpha-Trehalose; Orthophosphoric monoester; Hydroxyproline; Inositol 1-phosphate; 4-Trimethylammoniobutanoate; 4-Amino-5-hydroxymethyl-2-methylpyrimidine; Sodium cation; Cyanate; D-Allose; Phthalate; Xylobiose; Bacitracin; Chitobiose; Nopaline; D-Rhamnose; Xanthosine; Lipoprotein; Maltotriose; Maltodextrin; Oleandomycin; Isomaltotriose; Digalacturonate; 2-Aminoethylphosphonate; Galactose oligosaccharide; Methyl beta-D-galactoside; (E)-4-(Trimethylammonio)but-2-enoate; Octopine; Ciprofloxacin; Melibiose; Deoxyinosine; Vitamin B12; Fe(III)hydroxamate; Fe(III)dicitrate; Fe-enterobactin; Molybdate; Norfloxacin; Capsular polysaccharide; Lipo-oligosaccharide; Teichoic acid; Hemine; Sparfloxacin; Moxifloxacin; Polymyxin B; Colistin sulfate; Fe2+; Fe3+; Alkanesulfonate; Coelichelin; AI-2; Mannopine; Nickel(2+); N-Formyl-4-amino-5-aminomethyl-2-methylpyrimidine; alpha-1,5-L-Arabinobiose; alpha-1,5-L-Arabinotriose; alpha-1,5-L-Arabinotetraose; Aldotetraouronic acid; Tungstate; D-Galactofuranose; S-Methyl-L-cysteine; Maltotetraose

The pathway described above: ABC transporters - Spiroplasma apis
KEGG pathway sapi02010
Class: Environmental Information Processing > Membrane transport

The ATP-binding cassette (ABC) transporters form one of the largest known protein families, and are widespread in bacteria, archaea, and eukaryotes. They couple ATP hydrolysis to active transport of a wide variety of substrates such as ions, sugars, lipids, sterols, peptides, proteins, and drugs. The structure of a prokaryotic ABC transporter usually consists of three components; typically two integral membrane proteins each having six transmembrane segments, two peripheral proteins that bind and hydrolyze ATP, and a periplasmic (or lipoprotein) substrate-binding protein. Many of the genes for the three components form operons as in fact observed in many bacterial and archaeal genomes. On the other hand, in a typical eukaryotic ABC transporter, the membrane spanning protein and the ATP-binding protein are fused, forming a multi-domain protein with the membrane-spanning domain (MSD) and the nucleotide-binding domain (NBD).
